EMBL GEMs Stappia stellulata DSM 5886: Valine, leucine and isoleucine degradation
Organism: Stappia stellulata DSM 5886
7 reactions and 7 genes.
The model file names no subsystems; reactions are grouped by the subsystem or pathway that their identifiers have in BiGG, VMH, KEGG or MetaCyc, so a group may be only a fragment of its pathway.

1. 3-hydroxyacyl-CoA dehydratase (3-hydroxyisobutyryl-CoA) (mitochondria) (ECOAH12), EC 4.2.1.17
   H2O + 2-Methylprop-2-enoyl-CoA -> (S)-3-Hydroxyisobutyryl-CoA  (cytosol)

2. 2 Methylprop 2 enoyl CoA  2 Methylbut 2 enoyl CoA (ECOAH9ir), EC 4.2.1.17
   H2O + Trans-2-Methylbut-2-enoyl-CoA <-> (S)-3-Hydroxy-2-methylbutyryl-CoA  (cytosol)
   Genes: WP_029057902.1 or WP_029058825.1

3. 3 hydroxyacyl CoA dehydrogenase  2 Methylacetoacetyl CoA (HACD9), EC 1.1.1.35
   Nicotinamide adenine dinucleotide + (S)-3-Hydroxy-2-methylbutyryl-CoA <-> H+ + Nicotinamide adenine dinucleotide - reduced + 2-Methyl-3-acetoacetyl-CoA  (cytosol)

4. 2-Methylacetyl-CoA thiolase (MACCOAT), EC 2.3.1.9
   Coenzyme A + 2-Methyl-3-acetoacetyl-CoA -> Acetyl-CoA + Propanoyl-CoA  (cytosol)
   Genes: WP_029057939.1

5. 2-oxoisovalerate dehydrogenase (acylating; 4-methyl-2-oxopentaoate) (OIVD1r), EC 1.2.1.25
   4-Methyl-2-oxopentanoate + Coenzyme A + Nicotinamide adenine dinucleotide -> CO2 + Nicotinamide adenine dinucleotide - reduced + Isovaleryl-CoA  (cytosol)
   Genes: WP_029059577.1 and WP_029059578.1 and WP_029059579.1 and WP_029059580.1

6. 2-oxoisovalerate dehydrogenase (acylating; 3-methyl-2-oxobutanoate) (OIVD2), EC 1.2.1.25
   3-Methyl-2-oxobutanoate + Coenzyme A + Nicotinamide adenine dinucleotide -> CO2 + Nicotinamide adenine dinucleotide - reduced + Isobutyryl-CoA  (cytosol)
   Genes: WP_029059577.1 and WP_029059578.1 and WP_029059579.1 and WP_029059580.1

7. 2-oxoisovalerate dehydrogenase (acylating; 3-methyl-2-oxopentanoate) (OIVD3), EC 1.2.1.25
   (S)-3-Methyl-2-oxopentanoate + Coenzyme A + Nicotinamide adenine dinucleotide -> CO2 + Nicotinamide adenine dinucleotide - reduced + 2-Methylbutanoyl-CoA  (cytosol)
   Genes: WP_029059577.1 and WP_029059578.1 and WP_029059579.1 and WP_029059580.1